Proteasomal Pup-dependent pathway in Sediminivirga luteola

Class: Protein degradation. Proteins placed by automatic annotation (unreviewed entries).

Other members. Genes: GCM10011333_09670 (A0A8J2TWM2), prcB (GCM10011333_09680, A0A8J2TWP3), pafA (GCM10011333_09700, A0A8J2TWS5), prcA (GCM10011333_09690, A0A8J2TWY9)
